Organism: Deinococcus detaillensis. Proteins placed by automatic annotation (unreviewed entries).

Sub-pathway: glutaryl-CoA from L-lysine
Step 6 of 6: dihydrolipoyllysine-residue succinyltransferase (EC 2.3.1.61). Genes: odhB (FNU79_01870, A0A553V6F2)
  N(6)-[(R)-dihydrolipoyl]-L-lysyl-[protein] + succinyl-CoA = N(6)-[(R)-S(8)-succinyldihydrolipoyl]-L-lysyl-[protein] + CoA [RHEA:15213]

Pathway: L-lysine degradation via saccharopine pathway (amino-acid degradation) in Deinococcus detaillensis.
